cardiolipin biosynthesis II

Organism: Oryza rufipogon
Source: OrufipogonCyc enzyme list, placed on PMN pathways by enzyme name (computationally predicted pathway/genome database)

Reaction steps:
1. a CDP-diacylglycerol + sn-glycerol 3-phosphate => CMP + a phosphatidylglycerophosphate + H+ (EC 2.7.8.5; PHOSPHAGLYPSYN-RXN)
   enzyme: phosphatidylglycerophosphate synthase, encoded by ORUFI01G36820
2. a phosphatidylglycerophosphate + H2O => a phosphatidylglycerol + phosphate (EC 3.1.3.27; PGPPHOSPHA-RXN)
   enzyme: phosphatidylglycerophosphatase, encoded by ORUFI01G37100
3. a CDP-diacylglycerol + a phosphatidylglycerol => a cardiolipin + CMP + H+ (EC 2.7.8.41; RXN-8141)
   enzyme: cardiolipin synthase, encoded by ORUFI03G13620

Genes (3): ORUFI01G36820, ORUFI01G37100, ORUFI03G13620

Identifier: PWY-5269
Pathway class: Cardiolipin Biosynthesis
Linked pathways: a CDP-diacylglycerol -> CDP-diacylglycerol biosynthesis I
Evidence in the reference record: computational

Summary (from the reference record of this pathway):
a cardiolipin is an anionic membrane phospholipid. Along with phosphatidylglycerol, the anionic lipids are important for the biogenesis and function of membranes. Cardiolipin is present in the plasma membrane of bacteria and in the mitochondrial membrane in eukaryotes. A main difference exists between bacterial and eukaryotic cardiolipin biosynthesis; In bacteria cardiolipin is formed by the condensation of two molecules of a phosphatidylglycerol, while in eukaryotes it is formed from one molecule of a CDP-diacylglycerol and one molecule of a phosphatidylglycerol. In all eukaryotes, cardiolipin biosynthesis occurs in the inner mitochondrial membrane [PMID 15811335]. In mung bean mitochondria, the phosphatidylglycerolphosphate phosphatase activity is much higher than the phosphatidylglycerolphosphate synthase activity, resulting in a quick turn over of phosphatidylglycerolphosphate to phosphatidylglycerol [PMID 12232283]. In fact, phosphatidylglycerolphosphate is not detected in mitochondrial membranes of mung beans. It is noteworthy that, in addition to being synthesized in mitochondria, phosphatidylglycerol may also be imported from the endoplasmic reticulum to serve as the cardiolipin precursor [PMID 12609031]. The reaction catalyzed by phosphatidylglycerolphosphate synthase is the rate-limiting step of cardiolipin biosynthesis.
